# Phenylalanine metabolism - Bacteroides stercoris
KEGG pathway bste00360
Organism: Bacteroides stercoris (Prokaryotes > Bacteria > Bacteroidota > Bacteroides)
Genes are placed on KEGG's reference pathway by orthology. The organism may not use every step.
Class: Metabolism > Amino acid metabolism

[Reactions]
  Phenylacetic acid => Phenylacetyl-CoA. ATP + Phenylacetic acid + CoA <=> AMP + Diphosphate + Phenylacetyl-CoA (R02539, EC 6.2.1.30). Catalysed by phenylacetate-CoA ligase: K6V31_02110.
  Phenylacetyl-CoA => Phenylacetic acid. Phenylacetyl-CoA + H2O <=> Phenylacetic acid + CoA (R09840, EC 3.1.2.-). Catalysed by acyl-CoA thioesterase: K6V31_11225.
  Phenylpyruvate <=> L-Phenylalanine. L-Phenylalanine + 2-Oxoglutarate <=> Phenylpyruvate + L-Glutamate (R00694, EC 2.6.1.1, 2.6.1.9). Catalysed by aspartate aminotransferase: K6V31_03970, K6V31_12640; histidinol-phosphate aminotransferase: hisC (K6V31_16050).
